Glutathione metabolism - Rhizobium jaguaris
KEGG pathway rjg00480
Organism: Rhizobium jaguaris (Prokaryotes > Bacteria > Alphaproteobacteria > Rhizobium)
Derived from the reference map by orthology, which does not show that the pathway is active here.
Class: Metabolism > Metabolism of other amino acids

Glutathione biosynthesis, glutamate => glutathione (module M00118, complete in this genome)
1) L-Glutamate => gamma-L-Glutamyl-L-cysteine. ATP + L-Glutamate + L-Cysteine <=> ADP + Orthophosphate + gamma-L-Glutamyl-L-cysteine (R00894, EC 6.3.2.2). Catalysed by glutamate---cysteine ligase: CCGE525_04735.
2) gamma-L-Glutamyl-L-cysteine => Glutathione. ATP + gamma-L-Glutamyl-L-cysteine + Glycine <=> ADP + Orthophosphate + Glutathione (R00497, EC 6.3.2.3). Catalysed by glutathione synthase: CCGE525_02495.

Further reactions
- 5-Oxoproline => L-Glutamate. ATP + 5-Oxoproline + 2 H2O <=> ADP + Orthophosphate + L-Glutamate (R00251, EC 3.5.2.9). Catalysed by 5-oxoprolinase (ATP-hydrolysing): CCGE525_29875; 5-oxoprolinase (ATP-hydrolysing) subunit A: pxpA (CCGE525_23110).
- NADPH + Glutathione disulfide => NADP+ + Glutathione. 2 Glutathione + NADP+ <=> Glutathione disulfide + NADPH + H+ (R00115, EC 1.8.1.7). Catalysed by glutathione reductase (NADPH): gor (CCGE525_11565), CCGE525_25565.
- Glutathione => Glutathione disulfide. Hydrogen peroxide + 2 Glutathione <=> Glutathione disulfide + 2 H2O (R00274, EC 1.11.1.9). Catalysed by glutathione peroxidase: CCGE525_30410.
- Glutathione => Cys-Gly + L-Glutamate. Glutathione + H2O <=> Cys-Gly + L-Glutamate (R00494, EC 3.4.19.13). Catalysed by gamma-glutamyltranspeptidase / glutathione hydrolase: ggt (CCGE525_16565), CCGE525_22345, CCGE525_30395, ggt (CCGE525_30540), CCGE525_31235.
- Cys-Gly => Glycine + L-Cysteine. Cys-Gly + H2O <=> L-Cysteine + Glycine (R00899, EC 3.4.11.1, 3.4.11.2). Catalysed by leucyl aminopeptidase: CCGE525_01630, CCGE525_07400; aminopeptidase N: CCGE525_06735.
- Glutathione + L-Amino acid => (5-L-Glutamyl)-L-amino acid + Cys-Gly. Glutathione + L-Amino acid <=> Cys-Gly + (5-L-Glutamyl)-L-amino acid (R01262, EC 2.3.2.2). Catalysed by gamma-glutamyltranspeptidase / glutathione hydrolase: ggt, CCGE525_22345, CCGE525_30395, CCGE525_31235.
- RX + Glutathione => R-S-Glutathione. RX + Glutathione <=> Halide + R-S-Glutathione (R03522, EC 2.5.1.18). Catalysed by glutathione S-transferase: CCGE525_00745, CCGE525_02435, CCGE525_06135, CCGE525_06155, CCGE525_06350, CCGE525_07530, CCGE525_11310, CCGE525_11695, gstA (CCGE525_17170), CCGE525_19170, CCGE525_21435, CCGE525_29985, CCGE525_30625, CCGE525_30990, CCGE525_32575.
- R-S-Glutathione => R-S-Cysteinylglycine + L-Glutamate. R-S-Glutathione + H2O <=> R-S-Cysteinylglycine + L-Glutamate (R03916, EC 2.3.2.2). Catalysed by gamma-glutamyltranspeptidase / glutathione hydrolase: ggt, CCGE525_22345, CCGE525_30395, CCGE525_31235.
- R-S-Cysteinylglycine => S-Substituted L-cysteine + Glycine. R-S-Cysteinylglycine + H2O <=> S-Substituted L-cysteine + Glycine (R04951, EC 3.4.11.1, 3.4.11.2). Catalysed by leucyl aminopeptidase: CCGE525_01630, CCGE525_07400; aminopeptidase N: CCGE525_06735.
- Glutathione => Glutathione disulfide. 2 Glutathione + ROOH <=> Glutathione disulfide + H2O + ROH (R12578, EC 1.11.1.27). Catalysed by glutaredoxin/glutathione-dependent peroxiredoxin: CCGE525_05750.
- NADP+ => NADPH. Isocitrate + NADP+ <=> 2-Oxoglutarate + CO2 + NADPH + H+ (R00267, EC 1.1.1.42). Catalysed by isocitrate dehydrogenase: CCGE525_11305.
- NADP+ => NADPH. 6-Phospho-D-gluconate + NADP+ <=> D-Ribulose 5-phosphate + CO2 + NADPH + H+ (R01528, EC 1.1.1.44). Catalysed by 6-phosphogluconate dehydrogenase: gnd (CCGE525_10580), gndA (CCGE525_11475).
- NADP+ => NADPH. beta-D-Glucose 6-phosphate + NADP+ <=> D-Glucono-1,5-lactone 6-phosphate + NADPH + H+ (R02736, EC 1.1.1.363, 1.1.1.49). Catalysed by glucose-6-phosphate 1-dehydrogenase: zwf (CCGE525_04375), CCGE525_06310.
- L-Ornithine => Putrescine. L-Ornithine <=> Putrescine + CO2 (R00670, EC 4.1.1.17). Catalysed by ornithine decarboxylase: CCGE525_17970, CCGE525_27755.

Modules complete in this genome
- Glutathione biosynthesis, glutamate => glutathione (M00118)
